Galactose metabolism in Anaerosporobacter mobilis DSM 15930

Class: Carbohydrate metabolism. Proteins placed by automatic annotation (unreviewed entries).

Member: galactokinase (EC 2.7.1.6). Genes: galK (SAMN02746066_03590, A0A1M7M3E1)
  alpha-D-galactose + ATP = alpha-D-galactose 1-phosphate + ADP + H(+) [RHEA:13553]
Member: UDP-glucose--hexose-1-phosphate uridylyltransferase (EC 2.7.7.12). Genes: galT (SAMN02746066_03588, A0A1M7M371)
  alpha-D-galactose 1-phosphate + UDP-alpha-D-glucose = alpha-D-glucose 1-phosphate + UDP-alpha-D-galactose [RHEA:13989]
Member: UDP-glucose 4-epimerase (EC 5.1.3.2). Genes: SAMN02746066_02257 (A0A1M7JG39), SAMN02746066_03589 (A0A1M7M3A9)
  UDP-alpha-D-glucose = UDP-alpha-D-galactose [RHEA:22168]
